# Pyrimidine metabolism - Desulfomicrobium sp. ZS1
KEGG pathway desu00240
Organism: Desulfomicrobium sp. ZS1 (Prokaryotes > Bacteria > Thermodesulfobacteriota > Desulfomicrobium)
The steps and any description are KEGG's general ones. This genome's genes are matched to them by orthology.
Class: Metabolism > Nucleotide metabolism

Pyrimidine ribonucleotide biosynthesis, UMP => UDP/UTP,CDP/CTP (module M00052, complete in this genome)
Step 1: UMP <=> UDP. ATP + UMP <=> ADP + UDP (R00158, EC 2.7.4.22). Catalysed by uridylate kinase: pyrH (NLA06_01030).
Step 2: UDP <=> UTP. ATP + UDP <=> ADP + UTP (R00156, EC 2.7.4.6). Catalysed by nucleoside-diphosphate kinase: ndk (NLA06_14415).
Step 3: UTP => CTP. ATP + UTP + Ammonia <=> ADP + Orthophosphate + CTP (R00571, EC 6.3.4.2). Catalysed by CTP synthase: NLA06_12165. Alternatively: ATP + UTP + L-Glutamine + H2O <=> ADP + Orthophosphate + CTP + L-Glutamate (R00573, EC 6.3.4.2). Catalysed by CTP synthase: NLA06_12165.
Step 4: CTP <=> CDP. ATP + CDP <=> ADP + CTP (R00570, EC 2.7.4.6). Catalysed by nucleoside-diphosphate kinase: ndk.

De novo pyrimidine biosynthesis, glutamine (+ PRPP) => UMP (module M00051, partly present)
Step 1: L-Glutamine => Carbamoyl phosphate. 2 ATP + L-Glutamine + HCO3- + H2O <=> 2 ADP + Orthophosphate + L-Glutamate + Carbamoyl phosphate (R00575, EC 6.3.5.5). Catalysed by carbamoyl-phosphate synthase large subunit: carB (NLA06_16045); carbamoyl-phosphate synthase small subunit: carA (NLA06_12290).
Step 2: Carbamoyl phosphate => N-Carbamoyl-L-aspartate. Carbamoyl phosphate + L-Aspartate <=> Orthophosphate + N-Carbamoyl-L-aspartate (R01397, EC 2.1.3.2). Catalysed by aspartate carbamoyltransferase catalytic subunit: NLA06_15405.
Step 3: N-Carbamoyl-L-aspartate <=> (S)-Dihydroorotate. (S)-Dihydroorotate + H2O <=> N-Carbamoyl-L-aspartate (R01993, EC 3.5.2.3). Catalysed by dihydroorotase: pyrC (NLA06_08900), NLA06_15400.
Step 4: (S)-Dihydroorotate <=> Orotate. (S)-Dihydroorotate + NAD+ <=> Orotate + H+ + NADH (R01869, EC 1.3.1.14). Catalysed by dihydroorotate dehydrogenase electron transfer subunit: NLA06_14200; dihydroorotate dehydrogenase (NAD+) catalytic subunit: NLA06_14195.
Step 5: Orotate + 5-Phospho-alpha-D-ribose 1-diphosphate <=> Orotidine 5'-phosphate. Orotidine 5'-phosphate + Diphosphate <=> Orotate + 5-Phospho-alpha-D-ribose 1-diphosphate (R01870, EC 2.4.2.10). Catalysed by orotate phosphoribosyltransferase: pyrE (NLA06_15450).
Step 6: Orotidine 5'-phosphate => UMP. Orotidine 5'-phosphate <=> UMP + CO2 (R00965, EC 4.1.1.23). Catalysed by orotidine-5'-phosphate decarboxylase: pyrF (NLA06_14480).

Pyrimidine deoxyribonucleotide biosynthesis, UDP => dTTP (module M00938, partly present)
Step 1: UDP => dUDP. dUDP + Thioredoxin disulfide + H2O <=> Thioredoxin + UDP (R02018, EC 1.17.4.1). Catalysed by ribonucleoside-diphosphate reductase alpha chain: NLA06_15515.
Step 2: dUDP <=> dUTP. ATP + dUDP <=> ADP + dUTP (R02331, EC 2.7.4.6). Catalysed by nucleoside-diphosphate kinase: ndk.
Step 3: dUTP => dUMP. dUTP + H2O <=> dUMP + Diphosphate (R02100, EC 3.6.1.23). Catalysed by dUTP diphosphatase: dut (NLA06_14325).
Step 4: dUMP => dTMP. 5,10-Methylenetetrahydrofolate + dUMP + NADPH + H+ <=> Tetrahydrofolate + dTMP + NADP+ (R06613, EC 2.1.1.148). Catalysed by thymidylate synthase (FAD): thyX (NLA06_17425).
Step 5: dTMP => dTDP. ATP + dTMP <=> ADP + dTDP (R02094, EC 2.7.4.9). Catalysed by dTMP kinase: tmk (NLA06_00430).
Step 6: dTDP <=> dTTP. ATP + dTDP <=> ADP + dTTP (R02093, EC 2.7.4.6). Catalysed by nucleoside-diphosphate kinase: ndk.

Deoxyribonucleotide biosynthesis, ADP/GDP/CDP/UDP => dATP/dGTP/dCTP/dUTP (module M00053, partly present)
Step 1: ADP => dADP. dADP + Thioredoxin disulfide + H2O <=> Thioredoxin + ADP (R02017, EC 1.17.4.1). Catalysed by ribonucleoside-diphosphate reductase alpha chain: NLA06_15515.
Step 2: dADP => dATP. ATP + dADP <=> ADP + dATP (R01137, EC 2.7.4.6). Catalysed by nucleoside-diphosphate kinase: ndk.
Step 3: New starting compound: GDP => dGDP. dGDP + Thioredoxin disulfide + H2O <=> GDP + Thioredoxin (R02019, EC 1.17.4.1). Catalysed by ribonucleoside-diphosphate reductase alpha chain: NLA06_15515.
Step 4: dGDP => dGTP. ATP + dGDP <=> ADP + dGTP (R01857, EC 2.7.4.6). Catalysed by nucleoside-diphosphate kinase: ndk.
Step 5: New starting compound: CDP => dCDP. dCDP + Thioredoxin disulfide + H2O <=> Thioredoxin + CDP (R02024, EC 1.17.4.1). Catalysed by ribonucleoside-diphosphate reductase alpha chain: NLA06_15515.
Step 6: dCDP <=> dCTP. ATP + dCDP <=> ADP + dCTP (R02326, EC 2.7.4.6). Catalysed by nucleoside-diphosphate kinase: ndk.
Step 7: New starting compound: UDP => dUDP. Reaction R02018 (NLA06_15515), as in step 1 of module M00938.
Step 8: dUDP <=> dUTP. Reaction R02331 (ndk), as in step 2 of module M00938.

Further reactions
Uracil => UMP. UMP + Diphosphate <=> Uracil + 5-Phospho-alpha-D-ribose 1-diphosphate (R00966, EC 2.4.2.9). Catalysed by uracil phosphoribosyltransferase: upp (NLA06_12440); pyrimidine operon attenuation protein / uracil phosphoribosyltransferase: pyrR (NLA06_03410).
UMP => Uridine. UMP + H2O <=> Uridine + Orthophosphate (R00963, EC 3.1.3.5). Catalysed by 5'-nucleotidase: NLA06_07880; 5'/3'-nucleotidase: surE (NLA06_00460).
Uridine <=> Uracil. Uridine + Orthophosphate <=> Uracil + alpha-D-Ribose 1-phosphate (R01876, EC 2.4.2.2, 2.4.2.3). Catalysed by uridine phosphorylase: NLA06_05890; purine/pyrimidine-nucleoside phosphorylase: NLA06_03950.
dUMP => dUDP. ATP + dUMP <=> ADP + dUDP (R02098, EC 2.7.4.9). Catalysed by dTMP kinase: tmk.
dUMP => Deoxyuridine. dUMP + H2O <=> Deoxyuridine + Orthophosphate (R02102, EC 3.1.3.5). Catalysed by 5'-nucleotidase: NLA06_07880; 5'/3'-nucleotidase: surE.
Deoxyuridine <=> Uracil. Deoxyuridine + Orthophosphate <=> Uracil + 2-Deoxy-D-ribose 1-phosphate (R02484, EC 2.4.2.3). Catalysed by uridine phosphorylase: NLA06_05890.
dTMP => Thymidine. dTMP + H2O <=> Thymidine + Orthophosphate (R01569, EC 3.1.3.5). Catalysed by 5'-nucleotidase: NLA06_07880; 5'/3'-nucleotidase: surE.
Thymidine <=> Thymine + 2-Deoxy-D-ribose 1-phosphate. Thymidine + Orthophosphate <=> Thymine + 2-Deoxy-D-ribose 1-phosphate (R01570, EC 2.4.2.2). Catalysed by purine/pyrimidine-nucleoside phosphorylase: NLA06_03950.
dTTP => dTMP. dTTP + H2O <=> dTMP + Diphosphate (R11323, EC 3.6.1.9, 3.6.1.-). Catalysed by nucleoside triphosphate diphosphatase: mazG (NLA06_10345); nucleoside triphosphate pyrophosphatase: NLA06_02940.
UTP => UMP. UTP + H2O <=> UMP + Diphosphate (R00662, EC 3.6.1.9, 3.6.1.-). Catalysed by nucleoside triphosphate diphosphatase: mazG; nucleoside triphosphate pyrophosphatase: NLA06_02940.
UTP => dUTP. UTP + Formate <=> dUTP + CO2 + H2O (R11635, EC 1.1.98.6). Catalysed by ribonucleoside-triphosphate reductase (formate): NLA06_16890.
CTP => CMP. CTP + H2O <=> CMP + Diphosphate (R00515, EC 3.6.1.9, 3.6.1.-). Catalysed by nucleoside triphosphate diphosphatase: mazG; nucleoside triphosphate pyrophosphatase: NLA06_02940.
Cytosine => Uracil. Cytosine + H2O <=> Uracil + Ammonia (R00974, EC 3.5.4.1). Catalysed by cytosine/creatinine deaminase: NLA06_14635.
Cytosine <=> Cytidine. Cytidine + Orthophosphate <=> Cytosine + alpha-D-Ribose 1-phosphate (R02296, EC 2.4.2.2). Catalysed by purine/pyrimidine-nucleoside phosphorylase: NLA06_03950.
CMP => Cytidine. CMP + H2O <=> Cytidine + Orthophosphate (R00511, EC 3.1.3.5). Catalysed by 5'-nucleotidase: NLA06_07880; 5'/3'-nucleotidase: surE.
CMP <=> CDP. ATP + CMP <=> ADP + CDP (R00512, EC 2.7.4.25). Catalysed by CMP/dCMP kinase: cmk (NLA06_10350).
dCMP => dUMP. dCMP + H2O <=> dUMP + Ammonia (R01663, EC 3.5.4.12). Catalysed by dCMP deaminase: NLA06_00320.
dCMP => Deoxycytidine. dCMP + H2O <=> Deoxycytidine + Orthophosphate (R01664, EC 3.1.3.5). Catalysed by 5'-nucleotidase: NLA06_07880; 5'/3'-nucleotidase: surE.
dCMP <=> dCDP. ATP + dCMP <=> ADP + dCDP (R01665, EC 2.7.4.25). Catalysed by CMP/dCMP kinase: cmk.
2'-Deoxy-5-hydroxymethylcytidine-5'-diphosphate => 2'-Deoxy-5-hydroxymethylcytidine-5'-triphosphate. 2'-Deoxy-5-hydroxymethylcytidine-5'-diphosphate + ATP <=> 2'-Deoxy-5-hydroxymethylcytidine-5'-triphosphate + ADP (R00139, EC 2.7.4.6). Catalysed by nucleoside-diphosphate kinase: ndk.
Deoxycytidine => Deoxyuridine. Deoxycytidine + H2O <=> Deoxyuridine + Ammonia (R02485, EC 3.5.4.5). Catalysed by cytidine deaminase: NLA06_09215.
Cytidine => Uridine. Cytidine + H2O <=> Uridine + Ammonia (R01878, EC 3.5.4.5). Catalysed by cytidine deaminase: NLA06_09215.
CTP => dCTP. CTP + Formate <=> dCTP + CO2 + H2O (R11636, EC 1.1.98.6). Catalysed by ribonucleoside-triphosphate reductase (formate): NLA06_16890.
5-Methylcytosine => Thymine. 5-Methylcytosine + H2O <=> Thymine + Ammonia (R01411, EC 3.5.4.1). Catalysed by cytosine/creatinine deaminase: NLA06_14635.
2',3'-Cyclic UMP => 3'-UMP. 2',3'-Cyclic UMP + H2O <=> 3'-UMP (R03538, EC 3.1.4.16). Catalysed by 2',3'-cyclic-nucleotide 2'-phosphodiesterase: NLA06_16755.
3'-UMP => Uridine. 3'-UMP + H2O <=> Uridine + Orthophosphate (R01877, EC 3.1.3.6). Catalysed by 5'/3'-nucleotidase: surE.
2',3'-Cyclic CMP => 3'-CMP. 2',3'-Cyclic CMP + H2O <=> 3'-CMP (R03929, EC 3.1.4.16). Catalysed by 2',3'-cyclic-nucleotide 2'-phosphodiesterase: NLA06_16755.
3'-CMP => Cytidine. 3'-CMP + H2O <=> Cytidine + Orthophosphate (R02370, EC 3.1.3.6). Catalysed by 5'/3'-nucleotidase: surE.

Modules complete in this genome
Pyrimidine ribonucleotide biosynthesis, UMP => UDP/UTP,CDP/CTP (M00052)
